Betaine biosynthesis via choline pathway in Scytalopus superciliaris

Class: Amine and polyamine biosynthesis. Proteins placed by automatic annotation (unreviewed entries).

Sub-pathway: betaine aldehyde from choline (cytochrome c reductase route)
Step 1 of 1: choline dehydrogenase (EC 1.1.99.1). Genes: Chdh (SCYSUP_R00200, A0A7L1YPV8)
  choline + A = betaine aldehyde + AH2 [RHEA:17433]
